# Cell cycle organisation > DNA replication > maturation > auxiliary factor (JHS1/DNA2)

Organism: Citrus clementina
Source: MapMan bin assignment (PLAZA 5.0)

Genes assigned to this bin (1):
- LOC18049736 (DNA replication ATP-dependent helicase/nuclease DNA2)

Identifier: 13.2.4.4
Parent bin: Cell cycle organisation > DNA replication > maturation
